One subsystem of Roseitalea-porphyridii (paromita98/RECONSTRUCTION-OF-GENOME-SCALE-METABOLIC-MODEL), a genome-scale metabolic model of Roseitalea porphyridii: 15 reactions and 1 gene.

reaction | equation | compartment | EC | gene rule | PMID
cellobiose glucohydrolase | H2O + CELB => 2 beta-D-Glucose | cytosol | 3.2.1.21 | NZ_CP036532_1_1730746_1729478 | -
cellobiose glucohydrolase | H2O + CELB => 2 D-Glucose | cytosol | 3.2.1.21 | NZ_CP036532_1_1730746_1729478 | -
beta-glucosidase (methyl-alpha-D-glucoside) | H2O + alpha-Methyl-D-glucoside <=> D-Glucose + Methanol | cytosol | 3.2.1.21 | NZ_CP036532_1_1730746_1729478 | -
beta-glucosidase | H2O + beta-Methylglucoside <=> D-Glucose + Methanol | cytosol | 3.2.1.21 | NZ_CP036532_1_1730746_1729478 | -
beta-D-Glucosyl-2-coumarinate glucohydrolase | H2O + beta-D-Glucosyl-2-coumarinate => D-Glucose + 2-Coumarinate | cytosol | 3.2.1.21 | NZ_CP036532_1_1730746_1729478 | -
D-Glucoside glucohydrolase | H2O + D-Glucoside => D-Glucose + ROH | cytosol | 3.2.1.21 | NZ_CP036532_1_1730746_1729478 | -
Cyanoglycoside glucohydrolase | H2O + Cyanoglycoside => D-Glucose + Cyanohydrin | cytosol | 3.2.1.21 | NZ_CP036532_1_1730746_1729478 | -
cellobiose glucohydrolase | H2O + beta-Cellobiose => 2 beta-D-Glucose | cytosol | 3.2.1.21 | NZ_CP036532_1_1730746_1729478 | -
cellobiose glucohydrolase | H2O + alpha-Cellobiose => 2 ALPHA-D-GLUCOSE | cytosol | 3.2.1.21 | NZ_CP036532_1_1730746_1729478 | -
Cyanoglycoside glucohydrolase | H2O + Cyanoglycoside => beta-D-Glucose + Cyanohydrin | cytosol | 3.2.1.21 | NZ_CP036532_1_1730746_1729478 | -
Cyanoglycoside glucohydrolase | H2O + Cyanoglycoside => Cyanohydrin + ALPHA-D-GLUCOSE | cytosol | 3.2.1.21 | NZ_CP036532_1_1730746_1729478 | -
beta-D-Glucosyl-2-coumarinate glucohydrolase | H2O + beta-D-Glucosyl-2-coumarinate => beta-D-Glucose + 2-Coumarinate | cytosol | 3.2.1.21 | NZ_CP036532_1_1730746_1729478 | -
beta-D-Glucosyl-2-coumarinate glucohydrolase | H2O + beta-D-Glucosyl-2-coumarinate => 2-Coumarinate + ALPHA-D-GLUCOSE | cytosol | 3.2.1.21 | NZ_CP036532_1_1730746_1729478 | -
1,4-beta-D-Glucan glucohydrolase | H2O + Cellulose => beta-D-Glucose | cytosol | 3.2.1.21 | NZ_CP036532_1_1730746_1729478 | -
Extracellular cellulose degradation | 499 H2O + Cellulose-e0 => 500 D-Glucose | extracellular space | 3.2.1.21 | NZ_CP036532_1_1730746_1729478 | -

Subsystem: neolinustatin bioactivation